Organism: Nocardiopsis gilva YIM 90087. Proteins placed by automatic annotation (unreviewed entries).

Member: apolipoprotein N-acyltransferase (EC 2.3.1.269). Genes: lnt (CDO52_13835, A0A223SDI2)
  N-terminal S-1,2-diacyl-sn-glyceryl-L-cysteinyl-[lipoprotein] + a glycerophospholipid = N-acyl-S-1,2-diacyl-sn-glyceryl-L-cysteinyl-[lipoprotein] + a 2-acyl-sn-glycero-3-phospholipid + H(+) [RHEA:48228]

Pathway: lipoprotein biosynthesis (N-acyl transfer) (protein modification) in Nocardiopsis gilva YIM 90087.
